# MIRBASE_MIR8655

Organism: Gossypium raimondii
Source: PlantGSEA

Predicted targets of miR8655

Genes (9):
Gorai.010G176100, Gorai.001G066400, Gorai.004G056400, Gorai.007G203200, Gorai.005G084700, Gorai.008G272200, Gorai.009G086300, Gorai.002G127100, Gorai.012G153300
